Poly-(R)-3-hydroxybutanoate biosynthesis in Candidatus Nitrosocosmicus franklandianus

Class: Biopolymer metabolism. Proteins placed by automatic annotation (unreviewed entries).

Other members. Genes: phbC (NFRAN_3039, A0A484IEV3)
